phaeogem Schizocladia ischiensis: ketogenesis
Organism: Schizocladia ischiensis
3 reactions and 14 genes.

- 2 acetyl-CoA <=> acetoacetyl-CoA + coenzyme A in the cytosol. Acetyl-CoA:acetyl-CoA C-acetyltransferase, encoded by (S_ischiensis_contig54_15285_1) or (S_ischiensis_contig54_15215_1) or (S_ischiensis_contig19_4966_1) or (S_ischiensis_contig3_9077_1) or (S_ischiensis_contig23_7149_1) or (S_ischiensis_contig14_3169_1) or (S_ischiensis_contig20_6170_1).
- acetoacetyl-CoA + H2O + acetyl-CoA <=> H+ + coenzyme A + (S)-3-hydroxy-3-methylglutaryl-CoA in the cytosol. (S)-3-Hydroxy-3-methylglutaryl-CoA acetoacetyl-CoA-lyase, encoded by (S_ischiensis_contig2_5723_1) or (S_ischiensis_contig24_7548_1) or (S_ischiensis_contig5_14427_1) or (S_ischiensis_contig9_20695_1) or (S_ischiensis_contig24_7548_1 and S_ischiensis_contig5_14427_1) or (S_ischiensis_contig2_5721_1).
- (S)-3-hydroxy-3-methylglutaryl-CoA => acetyl-CoA + acetoacetate in the cytosol. (S)-3-Hydroxy-3-methylglutaryl-CoA acetoacetate-lyase, encoded by (S_ischiensis_contig20_5995_1) or (S_ischiensis_contig78_19133_1).